Pathway: Terpenoid backbone biosynthesis - Dendrobium catenatum
KEGG pathway dct00900
Organism: Dendrobium catenatum (Eukaryotes > Plants > Monocots > Orchid family)
The steps and any description are KEGG's general ones. This genome's genes are matched to them by orthology.
Class: Metabolism > Metabolism of terpenoids and polyketides

Terpenoids, also known as isoprenoids, are a large class of natural products consisting of isoprene (C5) units. There are two biosynthetic pathways, the mevalonate pathway and the non-mevalonate pathway or the MEP/DOXP pathway, for the terpenoid building blocks: isopentenyl diphosphate (IPP) and dimethylallyl diphosphate (DMAPP). The action of prenyltransferases then generates higher-order building blocks: geranyl diphosphate (GPP), farsenyl diphosphate (FPP), and geranylgeranyl diphosphate (GGPP), which are the precursors of monoterpenoids (C10), sesquiterpenoids (C15), and diterpenoids (C20), respectively. Condensation of these building blocks gives rise to the precursors of sterols (C30) and carotenoids (C40). The MEP/DOXP pathway is absent in higher animals and fungi, but in green plants the MEP/DOXP and mevalonate pathways co-exist in separate cellular compartments. The MEP/DOXP pathway, operating in the plastids, is responsible for the formation of essential oil monoterpenes and linalyl acetate, some sesquiterpenes, diterpenes, and carotenoids and phytol. The mevalonate pathway, operating in the cytosol, gives rise to triterpenes, sterols, and most sesquiterpenes.

## C5 isoprenoid biosynthesis, non-mevalonate pathway (module M00096, complete in this genome)
1) D-Glyceraldehyde 3-phosphate + Pyruvate <=> 1-Deoxy-D-xylulose 5-phosphate. Pyruvate + D-Glyceraldehyde 3-phosphate <=> 1-Deoxy-D-xylulose 5-phosphate + CO2 (R05636, EC 2.2.1.7). Catalysed by 1-deoxy-D-xylulose-5-phosphate synthase: 110103969, 110098449.
2) 1-Deoxy-D-xylulose 5-phosphate => 2-C-Methyl-D-erythritol 4-phosphate. 2-C-Methyl-D-erythritol 4-phosphate + NADP+ <=> 1-Deoxy-D-xylulose 5-phosphate + NADPH + H+ (R05688, EC 1.1.1.267). Catalysed by 1-deoxy-D-xylulose-5-phosphate reductoisomerase: 110096522.
3) 2-C-Methyl-D-erythritol 4-phosphate => 4-(Cytidine 5'-diphospho)-2-C-methyl-D-erythritol. 2-C-Methyl-D-erythritol 4-phosphate + CTP <=> 4-(Cytidine 5'-diphospho)-2-C-methyl-D-erythritol + Diphosphate (R05633, EC 2.7.7.60). Catalysed by 2-C-methyl-D-erythritol 4-phosphate cytidylyltransferase: 110098284.
4) 4-(Cytidine 5'-diphospho)-2-C-methyl-D-erythritol => 2-Phospho-4-(cytidine 5'-diphospho)-2-C-methyl-D-erythritol. 4-(Cytidine 5'-diphospho)-2-C-methyl-D-erythritol + ATP <=> 2-Phospho-4-(cytidine 5'-diphospho)-2-C-methyl-D-erythritol + ADP (R05634, EC 2.7.1.148). Catalysed by 4-diphosphocytidyl-2-C-methyl-D-erythritol kinase: 110102245.
5) 2-Phospho-4-(cytidine 5'-diphospho)-2-C-methyl-D-erythritol => 2-C-Methyl-D-erythritol 2,4-cyclodiphosphate. 2-Phospho-4-(cytidine 5'-diphospho)-2-C-methyl-D-erythritol <=> 2-C-Methyl-D-erythritol 2,4-cyclodiphosphate + CMP (R05637, EC 4.6.1.12). Catalysed by 2-C-methyl-D-erythritol 2,4-cyclodiphosphate synthase: 110114928, 110100173.
6) 2-C-Methyl-D-erythritol 2,4-cyclodiphosphate => 1-Hydroxy-2-methyl-2-butenyl 4-diphosphate. 2-C-Methyl-D-erythritol 2,4-cyclodiphosphate + 2 Reduced ferredoxin <=> 1-Hydroxy-2-methyl-2-butenyl 4-diphosphate + H2O + 2 Oxidized ferredoxin (R08689, EC 1.17.7.1). Catalysed by (E)-4-hydroxy-3-methylbut-2-enyl-diphosphate synthase: 110104907. Alternatively: 1-Hydroxy-2-methyl-2-butenyl 4-diphosphate + H2O + Oxidized flavodoxin <=> 2-C-Methyl-D-erythritol 2,4-cyclodiphosphate + Reduced flavodoxin (R10859, EC 1.17.7.3). Catalysed by (E)-4-hydroxy-3-methylbut-2-enyl-diphosphate synthase: 110104907.
7) 1-Hydroxy-2-methyl-2-butenyl 4-diphosphate => Isopentenyl diphosphate. 1-Hydroxy-2-methyl-2-butenyl 4-diphosphate + 2 Reduced ferredoxin + 2 H+ <=> Isopentenyl diphosphate + 2 Oxidized ferredoxin + H2O (R05884, EC 1.17.7.4). Catalysed by 4-hydroxy-3-methylbut-2-en-1-yl diphosphate reductase: 110100806.
8) Isopentenyl diphosphate <=> Dimethylallyl diphosphate (R01123, EC 5.3.3.2). Catalysed by isopentenyl-diphosphate Delta-isomerase: 110108573, 110103277.

## C10-C20 isoprenoid biosynthesis, bacteria (module M00364, complete in this genome)
1) Dimethylallyl diphosphate + Isopentenyl diphosphate => Geranyl diphosphate. Dimethylallyl diphosphate + Isopentenyl diphosphate <=> Diphosphate + Geranyl diphosphate (R01658, EC 2.5.1.1). Catalysed by farnesyl diphosphate synthase: 110096432; geranylgeranyl diphosphate synthase, type II: 110105288, 110104072, 110105885; geranyl diphosphate synthase: 110114708, 110114713.
2) Geranyl diphosphate + Isopentenyl diphosphate => trans,trans-Farnesyl diphosphate. Geranyl diphosphate + Isopentenyl diphosphate <=> Diphosphate + trans,trans-Farnesyl diphosphate (R02003, EC 2.5.1.10). Catalysed by farnesyl diphosphate synthase: 110096432; geranylgeranyl diphosphate synthase, type II: 110105288, 110104072, 110105885.
3) trans,trans-Farnesyl diphosphate + Isopentenyl diphosphate => Geranylgeranyl diphosphate. trans,trans-Farnesyl diphosphate + Isopentenyl diphosphate <=> Diphosphate + Geranylgeranyl diphosphate (R02061, EC 2.5.1.29). Catalysed by geranylgeranyl diphosphate synthase, type II: 110105288, 110104072, 110105885.

## C5 isoprenoid biosynthesis, mevalonate pathway (module M00095, partly present)
1) Acetyl-CoA <=> Acetoacetyl-CoA. 2 Acetyl-CoA <=> CoA + Acetoacetyl-CoA (R00238, EC 2.3.1.9). Catalysed by acetyl-CoA C-acetyltransferase: 110096518.
2) Acetoacetyl-CoA + Acetyl-CoA => (S)-3-Hydroxy-3-methylglutaryl-CoA. Reaction R01978. No gene is listed for this step.
3) (S)-3-Hydroxy-3-methylglutaryl-CoA => (R)-Mevalonate. (R)-Mevalonate + CoA + 2 NADP+ <=> (S)-3-Hydroxy-3-methylglutaryl-CoA + 2 NADPH + 2 H+ (R02082, EC 1.1.1.34). Catalysed by hydroxymethylglutaryl-CoA reductase (NADPH): 110098248, 110110287, 110104601, 110115939.
4) (R)-Mevalonate => (R)-5-Phosphomevalonate. ATP + (R)-Mevalonate <=> ADP + (R)-5-Phosphomevalonate (R02245, EC 2.7.1.36). Catalysed by mevalonate kinase: 110113415.
5) (R)-5-Phosphomevalonate => (R)-5-Diphosphomevalonate. ATP + (R)-5-Phosphomevalonate <=> ADP + (R)-5-Diphosphomevalonate (R03245, EC 2.7.4.2). Catalysed by phosphomevalonate kinase: 110110430.
6) (R)-5-Diphosphomevalonate => Isopentenyl diphosphate. ATP + (R)-5-Diphosphomevalonate <=> ADP + Orthophosphate + Isopentenyl diphosphate + CO2 (R01121, EC 4.1.1.33). Catalysed by diphosphomevalonate decarboxylase: 110101054.
7) Isopentenyl diphosphate <=> Dimethylallyl diphosphate. Reaction R01123 (110108573, 110103277), as in step 8 of module M00096.

## Further reactions
Isopentenyl phosphate => Isopentenyl diphosphate. ATP + Isopentenyl phosphate <=> ADP + Isopentenyl diphosphate (R10093, EC 2.7.4.26). Catalysed by isopentenyl phosphate kinase: 110099259, 110099419.
Dimethylallyl diphosphate => Isoprene. Dimethylallyl diphosphate <=> Isoprene + Diphosphate (R08199, EC 4.2.3.27). Catalysed by isoprene synthase: 110100459, 110100458, 110097122.
1-Hydroxy-2-methyl-2-butenyl 4-diphosphate => Dimethylallyl diphosphate. Dimethylallyl diphosphate + 2 Oxidized ferredoxin + H2O <=> 1-Hydroxy-2-methyl-2-butenyl 4-diphosphate + 2 Reduced ferredoxin + 2 H+ (R08210, EC 1.17.7.4). Catalysed by 4-hydroxy-3-methylbut-2-en-1-yl diphosphate reductase: 110100806.
Geranyl diphosphate => all-trans-Nonaprenyl diphosphate. Geranyl diphosphate + 7 Isopentenyl diphosphate <=> all-trans-Nonaprenyl diphosphate + 7 Diphosphate (R09250, EC 2.5.1.84). Catalysed by all-trans-nonaprenyl-diphosphate synthase: 110112294.
trans,trans-Farnesyl diphosphate => ditrans,polycis-Polyprenyl diphosphate. trans,trans-Farnesyl diphosphate + n Isopentenyl diphosphate <=> ditrans,polycis-Polyprenyl diphosphate + n Diphosphate (R05556, EC 2.5.1.87). Catalysed by ditrans,polycis-polyprenyl diphosphate synthase: 110104688, 110104432, 110095726.
(2E,6E)-Farnesol => trans,trans-Farnesyl phosphate. (2E,6E)-Farnesol + CTP <=> trans,trans-Farnesyl phosphate + CDP (R09849, EC 2.7.1.216). Catalysed by farnesol kinase: 110098089.
trans,trans-Farnesyl diphosphate => S-Farnesyl protein. trans,trans-Farnesyl diphosphate + Protein-cysteine <=> S-Farnesyl protein + Diphosphate (R09844, EC 2.5.1.58). Catalysed by protein farnesyltransferase subunit beta: 110110010, 110110255; protein farnesyltransferase/geranylgeranyltransferase type-1 subunit alpha: 110104042.
S-Farnesyl protein => Protein C-terminal S-farnesyl-L-cysteine. S-Farnesyl protein + H2O <=> Protein C-terminal S-farnesyl-L-cysteine + Peptide (R09845, EC 3.4.24.84). Catalysed by STE24 endopeptidase: 110104472; intramembrane prenyl-peptidase: 110096655.
Protein C-terminal S-farnesyl-L-cysteine => Protein C-terminal S-farnesyl-L-cysteine methyl ester. S-Adenosyl-L-methionine + Protein C-terminal S-farnesyl-L-cysteine <=> S-Adenosyl-L-homocysteine + Protein C-terminal S-farnesyl-L-cysteine methyl ester (R04496, EC 2.1.1.100). Catalysed by protein-S-isoprenylcysteine O-methyltransferase: 110111382.
Protein C-terminal S-farnesyl-L-cysteine methyl ester => Protein C-terminal S-farnesyl-L-cysteine. Protein C-terminal S-farnesyl-L-cysteine + Methanol <=> Protein C-terminal S-farnesyl-L-cysteine methyl ester + H2O (R09846, EC 3.1.1.-). Catalysed by prenylcysteine alpha-carboxyl methylesterase: 110115872.
Farnesylcysteine => 2-trans,6-trans-Farnesal. Farnesylcysteine + Oxygen + H2O <=> 2-trans,6-trans-Farnesal + L-Cysteine + Hydrogen peroxide (R09562, EC 1.8.3.5, 1.8.3.6). Catalysed by prenylcysteine oxidase / farnesylcysteine lyase: 110098590.
(2E,6E)-Farnesol <=> 2-trans,6-trans-Farnesal. (2E,6E)-Farnesol + NAD+ <=> 2-trans,6-trans-Farnesal + NADH + H+ (R10412, EC 1.1.1.354). Catalysed by NAD+-dependent farnesol dehydrogenase: 110101245.
Geranylgeranyl diphosphate => Phytyl diphosphate. Geranylgeranyl diphosphate + 3 H+ + 3 NADPH <=> Phytyl diphosphate + 3 NADP+ (R02063, EC 1.3.1.83). Catalysed by geranylgeranyl diphosphate/geranylgeranyl-bacteriochlorophyllide a reductase: 110107118, 110107874.
Geranylgeranyl diphosphate => all-trans-Nonaprenyl diphosphate. Geranylgeranyl diphosphate + 5 Isopentenyl diphosphate <=> all-trans-Nonaprenyl diphosphate + 5 Diphosphate (R09251, EC 2.5.1.85). Catalysed by all-trans-nonaprenyl-diphosphate synthase: 110112294.

## Compounds on the reference map, across all species
Pyruvate; Acetyl-CoA; D-Glyceraldehyde 3-phosphate; Isopentenyl diphosphate; Dimethylallyl diphosphate; Acetoacetyl-CoA; Geranyl diphosphate; Geranylgeranyl diphosphate; (S)-3-Hydroxy-3-methylglutaryl-CoA; (R)-Mevalonate; trans,trans-Farnesyl diphosphate; (R)-5-Phosphomevalonate; (2E,6E)-Farnesol; (R)-5-Diphosphomevalonate; all-trans-Hexaprenyl diphosphate; cis-1,4-Polyisoprene; 2-trans,6-trans-Farnesal; all-trans-Nonaprenyl diphosphate; all-trans-Octaprenyl diphosphate; all-trans-Heptaprenyl diphosphate; Protein C-terminal S-farnesyl-L-cysteine; di-trans,poly-cis-Undecaprenyl diphosphate; Protein C-terminal S-farnesyl-L-cysteine methyl ester; Phytyl diphosphate; ditrans,polycis-Polyprenyl diphosphate; Polyprenol; 2-C-Methyl-D-erythritol 4-phosphate; 4-(Cytidine 5'-diphospho)-2-C-methyl-D-erythritol; 2-Phospho-4-(cytidine 5'-diphospho)-2-C-methyl-D-erythritol; 1-Deoxy-D-xylulose 5-phosphate; 2-C-Methyl-D-erythritol 2,4-cyclodiphosphate; 1-Hydroxy-2-methyl-2-butenyl 4-diphosphate; Isoprene; 2-cis,6-trans-Farnesyl diphosphate; all-trans-Decaprenyl diphosphate; trans,octacis-Decaprenyl diphosphate; Farnesylcysteine; 2-cis,6-cis-Farnesyl diphosphate; tritrans,heptacis-Undecaprenyl diphosphate; trans,polycis-Polyprenyl diphosphate; S-Farnesyl protein; trans,trans-Farnesyl phosphate; Isopentenyl phosphate; (R)-Mevalonate 3-phosphate; (R)-Mevalonate 3,5-bisphosphate; trans-Anhydromevalonate 5-phosphate

## Modules complete in this genome
C10-C20 isoprenoid biosynthesis, bacteria (M00364)
C10-C20 isoprenoid biosynthesis, plants (M00366)
C5 isoprenoid biosynthesis, non-mevalonate pathway (M00096)

## Related pathways
Glycolysis / Gluconeogenesis; Steroid biosynthesis; Ubiquinone and other terpenoid-quinone biosynthesis; Cysteine and methionine metabolism; N-Glycan biosynthesis; Diterpenoid biosynthesis; Carotenoid biosynthesis; Zeatin biosynthesis; Sesquiterpenoid and triterpenoid biosynthesis
